Knoellia locipacati SLM-625

Carbohydrate-active enzymes of this genome, by CAZy family (locus or protein name [GenBank protein]).
Taxonomy ID: 882824
Lineage: cellular organisms; Bacteria; Bacillati; Actinomycetota; Actinomycetes; Micrococcales; Intrasporangiaceae; Knoellia
Glycoside Hydrolases (GH) in 37 proteins; GlycosylTransferases (GT) in 49 proteins; Carbohydrate Esterases (CE) in 4 proteins; Carbohydrate-Binding Modules (CBM) in 9 proteins

GH1 (1): LL946_12475 [XKF11193.1]
GH2 (1): LL946_09445 (UidA) [XKF10629.1]
GH3 (4): LL946_09455 [XKF10631.1]; LL946_09765 [XKF10688.1]; LL946_02970 [XKF12944.1]; LL946_03270 [XKF12997.1]
GH4 (1): LL946_13515 [XKF11384.1]
GH13 (8): LL946_00565 [XKF12480.1]; LL946_12425 [XKF11183.1]; LL946_13615 [XKF11403.1]; LL946_14175 [XKF14243.1]; LL946_13610 (TreS) [XKF11402.1]; LL946_14115 (TreZ) [XKF11491.1]; LL946_14110 (TreY) [XKF11490.1]; LL946_09640 [XKF10666.1]
GH15 (1): LL946_11130 [XKF10943.1]
GH32 (1): LL946_09265 (fragment) [XKF14197.1]
GH55 (1): LL946_03470 [XKF13029.1]
GH65 (2): LL946_10395 [XKF10807.1]; LL946_12405 [XKF11179.1]
GH77 (1): LL946_12575 (MalQ) [XKF11213.1]
GH92 (1): LL946_17000 [XKF12025.1]
GH130 (1): LL946_07445 [XKF13772.1]
GH171 (1): LL946_09770 [XKF10689.1]
GH176 (1): LL946_17955 [XKF12204.1]
GH184 (2): LL946_04730 [XKF14157.1]; LL946_12665 [XKF11231.1]
GHnc (4): LL946_04125 [XKF13147.1]; LL946_14895 [XKF11638.1]; LL946_03765 [XKF13081.1]; LL946_10275 [XKF10784.1]
GT1 (2): LL946_01455 [XKF12652.1]; LL946_07720 [XKF13825.1]
GT2 (10): LL946_00395 [XKF12449.1]; LL946_16970 [XKF12019.1]; LL946_08615 [XKF13991.1]; LL946_16620 [XKF11954.1]; LL946_16110 [XKF11858.1]; LL946_14565 [XKF11575.1]; LL946_02045 [XKF12766.1]; LL946_14560 [XKF11574.1]; LL946_01880 [XKF12733.1]; LL946_01825 [XKF12722.1]
GT4 (19): LL946_14605 [XKF11583.1]; LL946_17340 [XKF12089.1]; LL946_16125 [XKF11861.1]; LL946_01875 [XKF12732.1]; LL946_02445 [XKF12843.1]; LL946_02380 [XKF12831.1]; LL946_01460 [XKF12653.1]; LL946_15640 [XKF11771.1]; LL946_16580 (GlgA) [XKF11946.1]; LL946_02020 [XKF12761.1]; LL946_16105 [XKF11857.1]; LL946_06520 [XKF13601.1]; LL946_14570 [XKF11576.1]; LL946_02470 [XKF12848.1]; LL946_07450 [XKF13773.1]; LL946_02800 [XKF12912.1]; LL946_14585 [XKF11579.1]; LL946_07455 [XKF13774.1]; LL946_04240 (MshA) [XKF13168.1]
GT12 (1): LL946_14665 [XKF11595.1]
GT28 (1): LL946_18700 (MurG) [XKF12343.1]
GT35 (1): LL946_13620 (GlgP) [XKF11404.1]
GT39 (1): LL946_03485 [XKF13032.1]
GT51 (2): LL946_09935 [XKF10720.1]; LL946_07070 [XKF13706.1]
GT81 (1): LL946_05080 [XKF14159.1]
GT87 (1): LL946_08630 [XKF13994.1]
GT119 (3): LL946_18705 (FtsW) [XKF14281.1]; LL946_00475 (RodA) [XKF12464.1]; LL946_07565 [XKF14182.1]
GTnc (7): LL946_09680 [XKF10673.1]; LL946_06525 [XKF13602.1]; LL946_01985 [XKF12754.1]; LL946_02010 [XKF12759.1]; LL946_02025 [XKF12762.1]; LL946_02015 [XKF12760.1]; LL946_02040 [XKF12765.1]
CE4 (1): LL946_14600 [XKF11582.1]
CE9 (1): LL946_08305 (fragment) [XKF13934.1]
CE14 (2): LL946_03100 (McA) [XKF12966.1]; LL946_12630 (MshB) [XKF11224.1]
CBM48+GH13 (4): LL946_14105 (GlgX) [XKF11489.1]; LL946_01550 (GlgX) [XKF12669.1]; LL946_13600 (GlgB) [XKF11400.1]; LL946_06210 [XKF13541.1]
CBM50 (2): LL946_01625 [XKF12684.1]; LL946_15660 [XKF11775.1]
CBM50+CBM50 (1): LL946_10230 [XKF10775.1]
CBM50+CBM50+GH23 (1): LL946_18205 [XKF12250.1]
CBMnc+GH92 (1): LL946_02930 [XKF12936.1]